Protein translocation > peroxisome
Setaria italica, MapMan bin assignment (PLAZA 5.0)

Identifier: 23.4
Parent bin: Protein translocation
Child terms with annotated genes: Protein translocation > peroxisome > importomer translocation system (17); Protein translocation > peroxisome > PEX19 insertion system (4)

Protein translocation > peroxisome > importomer translocation system (17):
Seita.9G270700, Seita.2G034300, Seita.1G107900, Seita.7G238600, Seita.3G019300, Seita.6G246200, Seita.6G199400, Seita.1G166900, Seita.2G386500, Seita.7G247800, Seita.3G116500, Seita.5G072000, Seita.4G240300, Seita.1G245600, Seita.9G227600, Seita.9G064300, Seita.3G135000

Protein translocation > peroxisome > PEX19 insertion system (4):
- Seita.2G173000
- Seita.1G106700
- Seita.1G261900
- Seita.1G106400
